# Acarbose and validamycin biosynthesis - Thermosynechococcus sichuanensis
KEGG pathway tsq00525
Organism: Thermosynechococcus sichuanensis (Prokaryotes > Bacteria > Cyanobacteriota > Thermosynechococcus)
Projected from a reference pathway through KEGG orthologs, so not all of it need apply to this organism.
Only part of this genome's gene assignments is listed here.
Class: Metabolism > Biosynthesis of other secondary metabolites

Reactions:
- D-Glucose 1-phosphate => dTDP-glucose. dTTP + D-Glucose 1-phosphate <=> Diphosphate + dTDP-glucose (R02328, EC 2.7.7.24). Catalysed by glucose-1-phosphate thymidylyltransferase: rfbA (D3A95_06825).
- dTDP-glucose => dTDP-4-oxo-6-deoxy-D-glucose. dTDP-glucose <=> dTDP-4-oxo-6-deoxy-D-glucose + H2O (R06513, EC 4.2.1.46). Catalysed by dTDP-glucose 4,6-dehydratase: rfbB (D3A95_06830).
